Organelle biogenesis and maintenance

Organism: Rattus norvegicus
Source: Reactome R-RNO-1852241; GO: organelle organization (GO:0006996)

Inferred computationally, by protein orthology, from the curated human pathway; names of forms and residue numbers follow that pathway's proteins.

Sub-pathways:
- Mitochondrial biogenesis
- Cilium Assembly

Evidence (PubMed): 16103713, 8608592

Participating genes (sub-pathways included) (214): A0A8I5ZPQ6, A0A8I5ZT76, A0A8I5ZWD2, A0A8I6A1X1, A0A8I6AIV4, A0A8J8YP33, ATP6, ATP8, Acss2, Actr1a, Ahi1, Akap9, Alms1, Arf4, Arl13b, Arl3, Arl6, Asap1, Atat1, Atp5f1a, Atp5f1b, Atp5f1c, Atp5f1d, Atp5f1e, Atp5mc1, Atp5mc2, Atp5mc3, Atp5me, Atp5mf, Atp5mg, Atp5mk, Atp5pb, Atp5pd, Atp5pf, Atp5po, B2RZ48, B4F7C2, B9d1, B9d2, Bbip1, Bbs10, Bbs12, Bbs2, Bbs4, Bbs7, Bbs9, C2cd3, Cc2d2a, Ccp110, Cct2, Cct3, Cct4, Cct5, Cct8, Cdk1, Cdk5rap2, Cep131, Cep135, Cep152, Cep162, Cep164, Cep192, Cep250, Cep290, Cep41, Cep43, Cep57, Cep63, Cep70, Cep72, Cep76, Cep78, Cep83, Cep89, Cep97, Cetn2, Ckap5, Clasp1, Cnga2, Cnga4, Cngb1, Cpap, Csnk1d, Csnk1e, Cycs, Cycsl2, D3ZXV2, D4A4U2, D4A5F1, Dctn1, Dctn2, Dmac2l, Dync1h1, Dync1i2, Dync2h1, Dync2i1, Dync2i2, Dync2li1, Dynll1, Dynll2, Dynlrb1, Dynlrb2, Dynlt2, Dynlt2b, Dynlt5, Exoc1, Exoc2, Exoc3, Exoc4, Exoc5, Exoc6, Exoc7, Exoc8, Fbf1, G3V641, Gabpa, Gbf1, Glud1, Haus1, Haus4, Haus5, Haus6, Haus7, Haus8, Hsp90aa1, Idh2, Ift122, Ift140, Ift172, Ift20, Ift22, Ift25, Ift27, Ift38, Ift43, Ift46, Ift52, Ift54, Ift56, Ift57, Ift70a2, Ift70b, Ift74, Ift80, Ift81, Inpp5e, Iqcb1, Kif17, Kif24, Kif3a, Kif3b, Kif3c, Kifap3, Lztfl1, Mapre1, Mark4, Mchr1, Mks1, Nde1, Nedd1, Nek2l1, Ninl, Nphp1, Nphp3, Nphp4, Odf2, Ofd1, Pafah1b1, Pcm1, Pcnt, Pde6d, Pkd1, Plk1, Plk4, Ppp2r1a, Prkaca, Prkar2b, Q5XI30, Rab11a, Rab3ip, Rab8a, Rho, Rp2, Rpgrip1l, Sclt1, Septin2, Sfi1, Sirt3, Sirt5, Smo, Sod2, Ssna1, Sstr3, Tcp1, Tctn1, Tctn2, Tctn3, Tmem216, Tmem67, Tnpo1, Trip11, Ttbk2, Ttc21b, Ttc8, Tuba1a, Tuba4a, Tubb4b, Tubb5, Tubg1, Unc119b, Wdr19, Wdr35, Ywhae, Ywhag